Organism: Dorcoceras hygrometricum
Source: PlantRegMap
Method: promoter motif matches that lie in conserved elements or pass the FunTFBS conservation filter

Targets with a functional binding site (FunTFBS) (713):
F511_00032, F511_00073, F511_00082, F511_00146, F511_00222, F511_00245, F511_00304, F511_00362, F511_00384, F511_00415, F511_00442, F511_00464, F511_00511, F511_00516, F511_00677, F511_00752, F511_00781, F511_00783, F511_00788, F511_00817, F511_00840, F511_00843, F511_00866, F511_00874, F511_01039,
F511_01055, F511_01060, F511_01182, F511_01201, F511_01230, F511_01232, F511_01276, F511_01297, F511_01299, F511_01355, F511_01404, F511_01414, F511_01422, F511_01428, F511_01455, F511_01470, F511_01472, F511_01539, F511_01541, F511_01577, F511_01625, F511_01639, F511_01655, F511_01755, F511_01792,
F511_01930, F511_01978, F511_02014, F511_02074, F511_02085, F511_02151, F511_02226, F511_02238, F511_02259, F511_02330, F511_02379, F511_02431, F511_02441, F511_02513, F511_02532, F511_02540, F511_02566, F511_02570, F511_02610, F511_02650, F511_02677, F511_02735, F511_02750, F511_02844, F511_02899,
F511_02906, F511_03030, F511_03032, F511_03033, F511_03077, F511_03079, F511_03081, F511_03095, F511_03119, F511_03120, F511_03121, F511_03139, F511_03208, F511_03217, F511_03244, F511_03310, F511_03567, F511_03595, F511_03666, F511_03685, F511_03754, F511_03807, F511_03891, F511_03895, F511_04029,
F511_04064, F511_04123, F511_04146, F511_04286, F511_04333, F511_04398, F511_04402, F511_04544, F511_04618, F511_04623, F511_04725, F511_05127, F511_05146, F511_05191, F511_05199, F511_05232, F511_05233, F511_05234, F511_05238, F511_05241, F511_05488, F511_05569, F511_05625, F511_05676, F511_05707,
F511_05708, F511_05727, F511_05737, F511_05742, F511_05810, F511_05882, F511_05913, F511_05975, F511_05997, F511_06030, F511_06045, F511_06058, F511_06066, F511_06103, F511_06123, F511_06153, F511_06169, F511_06184, F511_06214, F511_06234, F511_06278, F511_06279, F511_06295, F511_06336, F511_06338,
F511_06398, F511_06432, F511_06434, F511_06545, F511_06558, F511_06691, F511_06732, F511_06741, F511_06779, F511_06789, F511_06794, F511_06824, F511_06880, F511_07071, F511_07139, F511_07376, F511_07440, F511_07460, F511_07475, F511_07519, F511_07675, F511_07707, F511_07740, F511_07742, F511_07775,
F511_07861, F511_07905, F511_07968, F511_08054, F511_08172, F511_08200, F511_08209, F511_08217, F511_08340, F511_08351, F511_08370, F511_08418, F511_08523, F511_08617, F511_08752, F511_08785, F511_08798, F511_08835, F511_08870, F511_09320, F511_09381, F511_09402, F511_09577, F511_09578, F511_09595,
F511_09619, F511_09673, F511_09744, F511_09751, F511_09811, F511_10003, F511_10007, F511_10013, F511_10108, F511_10129, F511_10191, F511_10194, F511_10250, F511_10287, F511_10306, F511_10313, F511_10357, F511_10463, F511_10496, F511_10533, F511_10593, F511_10673, F511_10706, F511_10734, F511_10800,
F511_10862, F511_10955, F511_10994, F511_11009, F511_11019, F511_11070, F511_11114, F511_11174, F511_11291, F511_11340, F511_11383, F511_11567, F511_11692, F511_11806, F511_11842, F511_11856, F511_11945, F511_11951, F511_11999, F511_12020, F511_12089, F511_12253, F511_12291, F511_12303, F511_12327,
F511_12392, F511_12402, F511_12409, F511_12501, F511_12503, F511_12525, F511_12712, F511_12734, F511_12738, F511_12778, F511_12851, F511_12931, F511_12954, F511_12987, F511_13004, F511_13077, F511_13192, F511_13205, F511_13217, F511_13227, F511_13348, F511_13353, F511_13460, F511_13496, F511_13571,
F511_13629, F511_13642, F511_13673, F511_13686, F511_13797, F511_13803, F511_14030, F511_14037, F511_14081, F511_14211, F511_14312, F511_14365, F511_14369, F511_14555, F511_14573, F511_14584, F511_14607, F511_14641, F511_14649, F511_14703, F511_14791, F511_14988, F511_15042, F511_15054, F511_15060,
F511_15085, F511_15112, F511_15194, F511_15300, F511_15302, F511_15308, F511_15363, F511_15377, F511_15382, F511_15448, F511_15466, F511_15474, F511_15479, F511_15518, F511_15657, F511_15733, F511_15839, F511_15845, F511_15856, F511_15891, F511_15896, F511_15898, F511_15914, F511_15966, F511_15967,
F511_16083, F511_16085, F511_16147, F511_16198, F511_16248, F511_16260, F511_16272, F511_16291, F511_16543, F511_16687, F511_16785, F511_16797, F511_17101, F511_17109, F511_17135, F511_17139, F511_17194, F511_17277, F511_17439, F511_17579, F511_17621, F511_17627, F511_17796, F511_17810, F511_17849,
F511_17979, F511_17989, F511_18246, F511_18298, F511_18361, F511_18437, F511_18482, F511_18498, F511_18685, F511_18686, F511_18690, F511_18956, F511_19050, F511_19073, F511_19084, F511_19114, F511_19141, F511_19154, F511_19290, F511_19295, F511_19361, F511_19366, F511_19370, F511_19375, F511_19395,
F511_19396, F511_19661, F511_19683, F511_20011, F511_20041, F511_20081, F511_20103, F511_20209, F511_20287, F511_20509, F511_20609, F511_20681, F511_20766, F511_20831, F511_20882, F511_20928, F511_20968, F511_20978, F511_21160, F511_21263, F511_21496, F511_21561, F511_21567, F511_21671, F511_21713,
F511_21787, F511_21840, F511_21880, F511_21885, F511_21916, F511_21926, F511_21988, F511_22017, F511_22235, F511_22314, F511_22527, F511_22555, F511_22619, F511_22687, F511_22734, F511_22838, F511_22853, F511_22929, F511_22944, F511_22966, F511_23000, F511_23089, F511_23162, F511_23187, F511_23204,
F511_23248, F511_23292, F511_23367, F511_23418, F511_23536, F511_23572, F511_23636, F511_23718, F511_23771, F511_23899, F511_23946, F511_24000, F511_24121, F511_24129, F511_24607, F511_24735, F511_24736, F511_24775, F511_24935, F511_25019, F511_25034, F511_25039, F511_25081, F511_25105, F511_25246,
F511_25298, F511_25378, F511_25568, F511_25583, F511_25689, F511_25797, F511_25813, F511_25836, F511_25873, F511_26179, F511_26286, F511_26290, F511_26325, F511_26407, F511_26450, F511_26525, F511_26558, F511_26579, F511_26661, F511_26773, F511_26844, F511_26987, F511_27011, F511_27026, F511_27127,
F511_27180, F511_27297, F511_27338, F511_27348, F511_27357, F511_27389, F511_27391, F511_27471, F511_27589, F511_27594, F511_27630, F511_27644, F511_27646, F511_27914, F511_28039, F511_28148, F511_28171, F511_28223, F511_28273, F511_28308, F511_28333, F511_28655, F511_28749, F511_28759, F511_28777,
F511_28956, F511_28958, F511_28968, F511_29038, F511_29064, F511_29085, F511_29170, F511_29191, F511_29227, F511_29302, F511_29370, F511_29398, F511_29414, F511_29423, F511_29429, F511_29459, F511_29472, F511_29523, F511_29530, F511_29606, F511_29611, F511_29616, F511_29704, F511_29856, F511_29963,
F511_30023, F511_30042, F511_30057, F511_30177, F511_30263, F511_30357, F511_30428, F511_30430, F511_30434, F511_30487, F511_30623, F511_30673, F511_30726, F511_30732, F511_30809, F511_30833, F511_30854, F511_30929, F511_30930, F511_31019, F511_31053, F511_31062, F511_31104, F511_31192, F511_31268,
F511_31284, F511_31323, F511_31326, F511_31351, F511_31410, F511_31509, F511_31620, F511_31621, F511_31631, F511_31632, F511_31754, F511_31763, F511_31814, F511_31846, F511_31870, F511_31906, F511_31945, F511_31947, F511_31967, F511_32067, F511_32155, F511_32156, F511_32328, F511_32545, F511_32679,
F511_32682, F511_32768, F511_32975, F511_33062, F511_33112, F511_33213, F511_33277, F511_33286, F511_33364, F511_33427, F511_33437, F511_33453, F511_33461, F511_33465, F511_33546, F511_33547, F511_33656, F511_33660, F511_33664, F511_34020, F511_34075, F511_34082, F511_34094, F511_34134, F511_34290,
F511_34327, F511_34443, F511_34498, F511_34612, F511_34647, F511_34677, F511_34699, F511_34710, F511_34770, F511_34780, F511_35044, F511_35051, F511_35327, F511_35383, F511_35444, F511_35531, F511_35548, F511_35620, F511_35633, F511_35686, F511_35725, F511_35785, F511_35877, F511_35897, F511_35923,
F511_35935, F511_36143, F511_36197, F511_36341, F511_36365, F511_36462, F511_36495, F511_36650, F511_36805, F511_36896, F511_36980, F511_37038, F511_37099, F511_37158, F511_37279, F511_37346, F511_37501, F511_37581, F511_37602, F511_37636, F511_37843, F511_37861, F511_38015, F511_38018, F511_38069,
F511_38083, F511_38210, F511_38247, F511_38268, F511_38331, F511_38425, F511_38492, F511_38587, F511_38694, F511_38696, F511_38844, F511_39150, F511_39198, F511_39304, F511_39306, F511_39335, F511_39344, F511_39348, F511_39351, F511_39383, F511_39481, F511_39551, F511_39595, F511_39688, F511_39890,
F511_39914, F511_39924, F511_39949, F511_39963, F511_39987, F511_40000, F511_40032, F511_40034, F511_40253, F511_40348, F511_40360, F511_40503, F511_40567, F511_40574, F511_40703, F511_40720, F511_40724, F511_41091, F511_41324, F511_41360, F511_41361, F511_41512, F511_41667, F511_41678, F511_41874,
F511_42081, F511_42092, F511_42167, F511_42176, F511_42185, F511_42223, F511_42342, F511_42445, F511_42648, F511_42677, F511_42685, F511_42723, F511_42747

Targets with a motif in a conserved element (1390):
F511_32063, F511_26535, F511_20104, F511_20336, F511_19156, F511_13495, F511_22343, F511_28696, F511_14443, F511_34715, F511_42467, F511_08679, F511_03623, F511_20702, F511_10427, F511_26231, F511_17633, F511_35768, F511_36104, F511_35047, F511_04291, F511_20793, F511_14014, F511_01777, F511_26436,
F511_34444, F511_02623, F511_34344, F511_02367, F511_37977, F511_17624, F511_42555, F511_05930, F511_34880, F511_41823, F511_11621, F511_39291, F511_34749, F511_06468, F511_20807, F511_07612, F511_29036, F511_40635, F511_07708, F511_14248, F511_01092, F511_04386, F511_38623, F511_20559, F511_14849,
F511_07409, F511_37822, F511_40804, F511_05383, F511_03794, F511_37461, F511_12056, F511_26073, F511_15697, F511_02739, F511_28889, F511_37629, F511_13997, F511_26664, F511_04930, F511_02772, F511_17817, F511_13105, F511_10957, F511_10516, F511_14728, F511_28713, F511_41396, F511_16242, F511_13799,
F511_38992, F511_29120, F511_17823, F511_17766, F511_23336, F511_06073, F511_42050, F511_14032, F511_30451, F511_41592, F511_07452, F511_23983, F511_00769, F511_04200, F511_34330, F511_25189, F511_06529, F511_25598, F511_32392, F511_05053, F511_05500, F511_11165, F511_24657, F511_20875, F511_06415,
F511_09934, F511_36507, F511_23573, F511_29068, F511_17486, F511_23213, F511_19056, F511_08405, F511_20130, F511_06508, F511_04218, F511_31202, F511_30969, F511_24996, F511_11701, F511_34563, F511_01011, F511_10490, F511_23689, F511_28163, F511_10318, F511_10305, F511_13264, F511_18828, F511_15991,
F511_30166, F511_32576, F511_39866, F511_42494, F511_22272, F511_04907, F511_09196, F511_37867, F511_30880, F511_27947, F511_14279, F511_12233, F511_33909, F511_37154, F511_13675, F511_13447, F511_18918, F511_11052, F511_09039, F511_15063, F511_01317, F511_04957, F511_42584, F511_04507, F511_08018,
F511_18969, F511_14990, F511_26930, F511_20341, F511_22164, F511_12216, F511_24327, F511_00370, F511_08792, F511_30988, F511_42496, F511_33812, F511_01972, F511_23238, F511_38145, F511_16884, F511_06097, F511_25840, F511_08451, F511_36333, F511_33222, F511_31956, F511_11167, F511_18396, F511_03820,
F511_30490, F511_14527, F511_21776, F511_03210, F511_33347, F511_28642, F511_11058, F511_10395, F511_34324, F511_11325, F511_38828, F511_25651, F511_39081, F511_27717, F511_25936, F511_34384, F511_16910, F511_04352, F511_00920, F511_28819, F511_30389, F511_13339, F511_22597, F511_39809, F511_29287,
F511_12138, F511_28697, F511_00565, F511_01261, F511_16207, F511_11301, F511_05606, F511_02665, F511_02925, F511_04071, F511_01526, F511_04464, F511_05545, F511_10799, F511_26981, F511_41982, F511_33617, F511_36897, F511_15146, F511_08102, F511_05929, F511_23713, F511_05353, F511_37785, F511_15196,
F511_21647, F511_07600, F511_03262, F511_31392, F511_09283, F511_30146, F511_13273, F511_02285, F511_35696, F511_28091, F511_20271, F511_28862, F511_01136, F511_04715, F511_03633, F511_11461, F511_08426, F511_22692, F511_01547, F511_33464, F511_35485, F511_03815, F511_31492, F511_08922, F511_08585,
F511_18152, F511_16702, F511_23236, F511_14105, F511_21767, F511_34175, F511_10532, F511_01873, F511_13501, F511_41774, F511_16866, F511_15578, F511_41862, F511_16926, F511_06659, F511_13980, F511_20176, F511_24669, F511_18207, F511_16441, F511_34193, F511_11313, F511_14231, F511_25900, F511_41647,
F511_41026, F511_03629, F511_22699, F511_11190, F511_01622, F511_17527, F511_13554, F511_01684, F511_09901, F511_37537, F511_39900, F511_21106, F511_12186, F511_29498, F511_26950, F511_28651, F511_04735, F511_18810, F511_01313, F511_07638, F511_23936, F511_29481, F511_04302, F511_26441, F511_07156,
F511_13232, F511_19137, F511_05445, F511_01799, F511_17082, F511_12859, F511_11858, F511_04185, F511_22972, F511_05104, F511_15305, F511_37112, F511_14185, F511_05773, F511_09316, F511_11281, F511_14267, F511_02864, F511_34832, F511_28432, F511_22102, F511_11337, F511_13335, F511_12502, F511_12506,
F511_34583, F511_29638, F511_23239, F511_31723, F511_06320, F511_27582, F511_02935, F511_18175, F511_21979, F511_02544, F511_23707, F511_07611, F511_25395, F511_39854, F511_22413, F511_02645, F511_24740, F511_31540, F511_25154, F511_28346, F511_07170, F511_33585, F511_20313, F511_41695, F511_20904,
F511_36911, F511_31719, F511_00617, F511_12989, F511_27757, F511_11727, F511_33801, F511_21836, F511_32864, F511_40143, F511_04911, F511_41256, F511_03265, F511_27779, F511_11048, F511_33650, F511_04067, F511_02850, F511_21466, F511_01273, F511_10707, F511_30563, F511_22673, F511_20999, F511_34737,
F511_41531, F511_01759, F511_14318, F511_29681, F511_16124, F511_15450, F511_11040, F511_31201, F511_23940, F511_06497, F511_03532, F511_38662, F511_40231, F511_34340, F511_08806, F511_06262, F511_06871, F511_23539, F511_05661, F511_22722, F511_33640, F511_01962, F511_03347, F511_00561, F511_16325,
F511_01464, F511_20759, F511_13547, F511_41601, F511_21675, F511_37415, F511_13149, F511_42667, F511_32184, F511_28173, F511_00690, F511_02305, F511_31711, F511_33921, F511_38568, F511_12208, F511_07432, F511_36582, F511_29710, F511_21492, F511_34578, F511_30425, F511_13024, F511_27434, F511_20184,
F511_05046, F511_13072, F511_01103, F511_11584, F511_24506, F511_32139, F511_23421, F511_18635, F511_24789, F511_01134, F511_14780, F511_13275, F511_34692, F511_36213, F511_42830, F511_32904, F511_01164, F511_39759, F511_19876, F511_31530, F511_05656, F511_05825, F511_39953, F511_20624, F511_33920,
F511_27257, F511_18574, F511_41264, F511_15723, F511_23355, F511_38516, F511_34195, F511_26039, F511_19662, F511_13487, F511_39597, F511_04838, F511_33450, F511_03333, F511_14673, F511_16050, F511_37975, F511_00316, F511_21816, F511_07032, F511_05246, F511_37850, F511_17448, F511_24601, F511_37572,
F511_00255, F511_11794, F511_36246, F511_37417, F511_37838, F511_42159, F511_22392, F511_27137, F511_23157, F511_37355, F511_40605, F511_23048, F511_41240, F511_11369, F511_14753, F511_30896, F511_05240, F511_17758, F511_16149, F511_20220, F511_25759, F511_04406, F511_08470, F511_32582, F511_16271,
F511_36342, F511_00720, F511_20001, F511_01851, F511_23082, F511_20657, F511_01944, F511_17493, F511_28846, F511_07338, F511_12162, F511_35197, F511_18265, F511_16173, F511_37990, F511_26435, F511_08552, F511_01780, F511_05215, F511_31495, F511_22534, F511_08902, F511_09233, F511_16214, F511_31208,
F511_04395, F511_41631, F511_40715, F511_13871, F511_14073, F511_33322, F511_06875, F511_30083, F511_00772, F511_03287, F511_05227, F511_37351, F511_12888, F511_05226, F511_29190, F511_08179, F511_28962, F511_30243, F511_31564, F511_26601, F511_24796, F511_34644, F511_26098, F511_36910, F511_02426,
F511_40565, F511_18792, F511_12358, F511_24524, F511_26597, F511_06663, F511_34841, F511_11030, F511_25118, F511_40367, F511_35213, F511_13304, F511_19907, F511_30106, F511_10684, F511_14586, F511_29397, F511_41870, F511_16572, F511_33622, F511_39842, F511_04819, F511_06332, F511_01259, F511_11255,
F511_30791, F511_33533, F511_05407, F511_01951, F511_14459, F511_21135, F511_25773, F511_19243, F511_10674, F511_12260, F511_23143, F511_08147, F511_09696, F511_33958, F511_01020, F511_26763, F511_32775, F511_10831, F511_11399, F511_08750, F511_40234, F511_22723, F511_30447, F511_38522, F511_23258,
F511_38698, F511_11413, F511_11137, F511_42513, F511_09943, F511_02932, F511_35151, F511_10789, F511_15345, F511_17501, F511_01432, F511_41688, F511_18634, F511_13400, F511_22350, F511_06101, F511_00711, F511_11590, F511_41577, F511_03689, F511_14790, F511_24063, F511_22068, F511_06424, F511_05554,
F511_40063, F511_23488, F511_26351, F511_14715, F511_16604, F511_07312, F511_25243, F511_22743, F511_02756, F511_15201, F511_23963, F511_01673, F511_22758, F511_42771, F511_05744, F511_29286, F511_07750, F511_19266, F511_21005, F511_22478, F511_01249, F511_15347, F511_35928, F511_28224, F511_13621,
F511_05974, F511_41500, F511_15851, F511_32888, F511_06255, F511_25418, F511_15658, F511_25262, F511_39783, F511_11489, F511_11693, F511_03091, F511_34601, F511_39122, F511_39211, F511_11050, F511_28548, F511_35235, F511_24314, F511_08597, F511_12103, F511_37389, F511_24940, F511_05354, F511_10054,
F511_03673, F511_14333, F511_12223, F511_13194, F511_06270, F511_03801, F511_39993, F511_34706, F511_03000, F511_38940, F511_00136, F511_34323, F511_36521, F511_02445, F511_15257, F511_34184, F511_31004, F511_00092, F511_26177, F511_39569, F511_01585, F511_00877, F511_04371, F511_30908, F511_29976,
F511_26908, F511_37268, F511_30982, F511_07649, F511_20244, F511_25945, F511_05036, F511_32078, F511_13730, F511_09633, F511_08215, F511_40422, F511_13802, F511_31633, F511_05042, F511_04156, F511_15235, F511_24731, F511_05966, F511_00402, F511_30812, F511_03416, F511_29867, F511_39808, F511_02628,
F511_00114, F511_25244, F511_01549, F511_14742, F511_13846, F511_24889, F511_29091, F511_42606, F511_39417, F511_38561, F511_23884, F511_37420, F511_13131, F511_30736, F511_17872, F511_07081, F511_20084, F511_36163, F511_08398, F511_20621, F511_39525, F511_06575, F511_20808, F511_16940, F511_18382,
F511_03053, F511_02639, F511_06790, F511_24144, F511_02815, F511_41818, F511_16436, F511_04045, F511_11438, F511_30608, F511_26990, F511_21103, F511_17328, F511_40577, F511_08039, F511_11992, F511_37744, F511_03664, F511_00134, F511_09140, F511_29751, F511_02911, F511_17418, F511_16701, F511_00649,
F511_00094, F511_14678, F511_14844, F511_39056, F511_08008, F511_11320, F511_23046, F511_09041, F511_14437, F511_26114, F511_26868, F511_04661, F511_03259, F511_03697, F511_19826, F511_08914, F511_20456, F511_23618, F511_32734, F511_26446, F511_31384, F511_32003, F511_10885, F511_25256, F511_09153,
F511_39584, F511_07304, F511_28471, F511_22837, F511_16013, F511_32316, F511_31444, F511_16656, F511_01946, F511_03298, F511_13650, F511_06319, F511_13609, F511_17233, F511_22197, F511_35840, F511_03684, F511_07566, F511_40496, F511_29716, F511_20343, F511_06698, F511_26923, F511_10512, F511_16460,
F511_20486, F511_15312, F511_01445, F511_18903, F511_11694, F511_15399, F511_04505, F511_15177, F511_01008, F511_04747, F511_27875, F511_10473, F511_06619, F511_12507, F511_09614, F511_14684, F511_24852, F511_11231, F511_07927, F511_02599, F511_19475, F511_14084, F511_29607, F511_14457, F511_09069,
F511_18365, F511_38496, F511_25858, F511_03521, F511_29660, F511_02701, F511_05149, F511_38432, F511_04208, F511_21200, F511_07348, F511_06956, F511_16796, F511_37542, F511_22577, F511_05461, F511_00504, F511_17268, F511_28888, F511_29545, F511_31320, F511_26272, F511_03661, F511_11970, F511_28193,
F511_18658, F511_19438, F511_12797, F511_09229, F511_29385, F511_38699, F511_36838, F511_14833, F511_03622, F511_42314, F511_25935, F511_12199, F511_26164, F511_03389, F511_33387, F511_02638, F511_01077, F511_18201, F511_17374, F511_36336, F511_39275, F511_32987, F511_17048, F511_12418, F511_21495,
F511_06305, F511_30600, F511_38103, F511_20039, F511_16904, F511_13082, F511_12245, F511_08337, F511_06019, F511_23070, F511_01258, F511_01227, F511_02586, F511_08271, F511_14918, F511_11862, F511_03023, F511_23835, F511_09461, F511_10518, F511_25318, F511_02597, F511_05423, F511_20870, F511_01441,
F511_23540, F511_14481, F511_31805, F511_04825, F511_15832, F511_37305, F511_00355, F511_06099, F511_38473, F511_14382, F511_04575, F511_15000, F511_38368, F511_40671, F511_18381, F511_03043, F511_01349, F511_28584, F511_40822, F511_13044, F511_32142, F511_05074, F511_29164, F511_28707, F511_08982,
F511_23373, F511_02652, F511_14806, F511_10208, F511_01140, F511_02069, F511_14130, F511_33240, F511_36049, F511_40148, F511_02079, F511_33080, F511_27635, F511_04694, F511_28614, F511_36673, F511_41571, F511_15361, F511_09710, F511_11631, F511_41629, F511_00477, F511_19468, F511_02816, F511_28788,
F511_37656, F511_34645, F511_00244, F511_28336, F511_26625, F511_02916, F511_12976, F511_09949, F511_13727, F511_15985, F511_04296, F511_00487, F511_02806, F511_12814, F511_00390, F511_06620, F511_41191, F511_00454, F511_37570, F511_14438, F511_27953, F511_01462, F511_39119, F511_06832, F511_11110,
F511_09745, F511_28348, F511_08364, F511_35031, F511_05694, F511_15287, F511_39471, F511_40909, F511_08774, F511_09172, F511_14170, F511_05741, F511_42424, F511_01881, F511_21600, F511_11297, F511_08867, F511_21909, F511_41499, F511_22491, F511_41626, F511_02870, F511_39029, F511_37740, F511_36343,
F511_29182, F511_08599, F511_05623, F511_27364, F511_07184, F511_04303, F511_10057, F511_06759, F511_06397, F511_40315, F511_37294, F511_31460, F511_16357, F511_36023, F511_10606, F511_40871, F511_08443, F511_23701, F511_40541, F511_00278, F511_24770, F511_11473, F511_40435, F511_06879, F511_03062,
F511_03538, F511_02169, F511_35267, F511_05157, F511_13666, F511_26720, F511_09976, F511_24346, F511_24818, F511_04946, F511_01866, F511_37747, F511_18325, F511_30216, F511_06860, F511_39169, F511_34292, F511_32959, F511_19428, F511_32815, F511_13663, F511_08201, F511_10964, F511_10452, F511_22130,
F511_22977, F511_04960, F511_12221, F511_05249, F511_14109, F511_27545, F511_11740, F511_29687, F511_06949, F511_06060, F511_09085, F511_16293, F511_34296, F511_01779, F511_29801, F511_34211, F511_20022, F511_01357, F511_37623, F511_22545, F511_19359, F511_26184, F511_03691, F511_10131, F511_08659,
F511_25519, F511_41330, F511_06724, F511_41173, F511_02296, F511_00438, F511_35718, F511_25049, F511_26427, F511_04062, F511_36492, F511_05967, F511_04060, F511_21686, F511_28031, F511_32973, F511_39652, F511_27675, F511_01688, F511_05973, F511_17952, F511_29613, F511_19940, F511_13471, F511_10012,
F511_42306, F511_11737, F511_10561, F511_39641, F511_17097, F511_34698, F511_06491, F511_25377, F511_38726, F511_34072, F511_20206, F511_02859, F511_18601, F511_00901, F511_06525, F511_21644, F511_33354, F511_08094, F511_37944, F511_30779, F511_12063, F511_34854, F511_25128, F511_40967, F511_01351,
F511_18178, F511_22347, F511_34763, F511_13247, F511_26768, F511_17782, F511_09746, F511_37750, F511_14930, F511_06233, F511_29717, F511_04571, F511_03671, F511_09592, F511_20398, F511_37433, F511_32984, F511_39737, F511_25472, F511_38213, F511_12372, F511_07217, F511_01078, F511_31721, F511_10529,
F511_39947, F511_09787, F511_08208, F511_25158, F511_24741, F511_19334, F511_04001, F511_28775, F511_02196, F511_11443, F511_37429, F511_41588, F511_15558, F511_07098, F511_31382, F511_11650, F511_14431, F511_00763, F511_16524, F511_23072, F511_17905, F511_19353, F511_28478, F511_23808, F511_05023,
F511_08829, F511_35291, F511_24649, F511_05071, F511_10049, F511_16107, F511_36027, F511_22519, F511_37917, F511_02635, F511_07042, F511_29510, F511_12846, F511_32698, F511_35403, F511_17530, F511_19338, F511_25982, F511_40365, F511_08346, F511_28742, F511_04640, F511_20182, F511_00718, F511_40316,
F511_38993, F511_13668, F511_35793, F511_05340, F511_05406, F511_08537, F511_27760, F511_27942, F511_41838, F511_18737, F511_39843, F511_40418, F511_15183, F511_15262, F511_15239, F511_01551, F511_28415, F511_30377, F511_09362, F511_01791, F511_04787, F511_07465, F511_16346, F511_20730, F511_14640,
F511_06330, F511_06897, F511_19336, F511_21559, F511_36036, F511_03255, F511_29779, F511_10420, F511_04828, F511_08876, F511_10040, F511_33712, F511_39552, F511_42704, F511_08191, F511_19229, F511_27225, F511_09357, F511_04783, F511_30240, F511_29959, F511_23478, F511_02998, F511_06847, F511_20177,
F511_03658, F511_17622, F511_32683, F511_04713, F511_24855, F511_29907, F511_40870, F511_35787, F511_35451, F511_20910, F511_27273, F511_05854, F511_13567, F511_09944, F511_24690, F511_12210, F511_23702, F511_20372, F511_39394, F511_24794, F511_21092, F511_04805, F511_03055, F511_16573, F511_37383,
F511_07341, F511_21110, F511_01115, F511_10737, F511_05362, F511_02753, F511_18167, F511_32705, F511_11937, F511_41150, F511_09684, F511_36778, F511_18145, F511_29121, F511_08413, F511_14824, F511_08970, F511_00381, F511_34361, F511_06953, F511_06661, F511_11792, F511_02774, F511_10314, F511_11878,
F511_32185, F511_40893, F511_21571, F511_03054, F511_07581, F511_18849, F511_23358, F511_15959, F511_06371, F511_03124, F511_05911, F511_10600, F511_06957, F511_27516, F511_32455, F511_12858, F511_01648, F511_19685, F511_24281, F511_34648, F511_19567, F511_03906, F511_29427, F511_18030, F511_37349,
F511_24020, F511_10446, F511_29365, F511_09219, F511_03351, F511_20321, F511_29387, F511_01375, F511_11323, F511_00353, F511_11242, F511_40047, F511_11859, F511_18435, F511_17795, F511_01319, F511_09572, F511_27932, F511_00500, F511_24095, F511_14187, F511_13488, F511_16822, F511_19062, F511_15246,
F511_30443, F511_17423, F511_32791, F511_06670, F511_23541, F511_00176, F511_32056, F511_41370, F511_12278, F511_13702, F511_21457, F511_03222, F511_01181, F511_35600, F511_08113

Regulon: F511_09850 targets
